One subsystem of EMBL GEMs Thermophagus xiamenensis HS1, a genome-scale metabolic model of Thermophagus xiamenensis HS1: 12 reactions and 16 genes.
The model file names no subsystems; reactions are grouped by the subsystem or pathway that their identifiers have in BiGG, VMH, KEGG or MetaCyc, so a group may be only a fragment of its pathway.

1. Cytochrome oxidase bd (ubiquinol-8: 2 protons)
   2 H+ [cytosol] + 0.5 O2 [cytosol] + Ubiquinol-8 [cytosol] -> H2O [cytosol] + Ubiquinone-8 [cytosol] + 2 H+ [extracellular space]
   Genes: WP_010527263.1 and WP_010527264.1

2. Cytochrome oxidase bd (ubiquinol-8: 2 protons) (periplasm)
   2 H+ [cytosol] + 0.5 O2 [cytosol] + Ubiquinol-8 [cytosol] -> H2O [cytosol] + Ubiquinone-8 [cytosol] + 2 H+ [periplasm]
   Genes: WP_010527263.1 and WP_010527264.1

3. Glucose dehydrogenase (ubiquinone-8 as acceptor) (periplasm)
   Ubiquinone-8 [cytosol] + D-Glucose [periplasm] + H2O [periplasm] -> Ubiquinol-8 [cytosol] + D-Gluconate [periplasm] + H+ [periplasm]
   Genes: WP_010527202.1

4. L-Lactate dehydrogenase (ubiquinone), EC 1.1.2.3
   L-Lactate + Ubiquinone-8 -> Pyruvate + Ubiquinol-8  (cytosol)
   Genes: WP_010526975.1 and WP_010527180.1 and WP_010527694.1

5. L-Lactate dehydrogenase (menaquinone), EC 1.1.2.3
   L-Lactate + Menaquinone 8 -> Menaquinol 8 + Pyruvate  (cytosol)
   Genes: WP_010526975.1 and WP_010527180.1 and WP_010527694.1

6. NADH dehydrogenase (menaquinone-8 & 0 protons)
   H+ + Menaquinone 8 + NADH -> Menaquinol 8 + NAD+  (cytosol)
   Genes: WP_010527085.1

7. NADH dehydrogenase (ubiquinone-8 )
   H+ + NADH + Ubiquinone-8 -> NAD+ + Ubiquinol-8  (cytosol)
   Genes: WP_010527085.1

8. NADPH Quinone Reductase (Ubiquinone-8)
   H+ + NADPH + Ubiquinone-8 -> NADP+ + Ubiquinol-8  (cytosol)
   Genes: WP_010526551.1

9. QRr
   H+ + NADPH + Ubiquinone -> NADP+ + Ubiquinol  (cytosol)
   Genes: WP_010526551.1

10. Thioredoxin reductase (NADPH), EC 1.8.1.9
   H+ + NADPH + Oxidized thioredoxin -> NADP+ + Reduced thioredoxin  (cytosol)
   Genes: WP_010526467.1 or WP_010526550.1 or WP_010526558.1 or WP_010527017.1 or WP_010528060.1 or WP_010528731.1 or WP_010528732.1 or (WP_010526384.1 and WP_010528060.1) or (WP_010528060.1 and WP_010528732.1)

11. NADH dehydrogenase (demethylmenaquinone-8 & 0 protons)
   2-Demethylmenaquinone 8 + H+ + NADH -> 2-Demethylmenaquinol 8 + NAD+  (cytosol)
   Genes: WP_010527085.1

12. Trimethylamine N-oxide reductase (demethylmenaquinol 8)
   2-Demethylmenaquinol 8 [cytosol] + H+ [extracellular space] + Trimethylamine N-oxide [extracellular space] -> 2-Demethylmenaquinone 8 [cytosol] + H2O [extracellular space] + Trimethylamine [extracellular space]

Subsystem: Oxidative Phosphorylation